Pavir.2KG230400 targets (part 4 of 11)
Panicum virgatum, PlantRegMap

Genes with the motif in their promoter, continued:
Pavir.5KG653600, Pavir.1NG478200, Pavir.2KG497200, Pavir.8KG390800, Pavir.6NG285900, Pavir.6NG259000, Pavir.8NG156000, Pavir.2NG213400, Pavir.9NG532500, Pavir.9NG133500, Pavir.6KG398900, Pavir.9KG334600, Pavir.3KG483900, Pavir.1NG469100, Pavir.1NG414700, Pavir.1KG033200, Pavir.3NG240900, Pavir.5NG132000, Pavir.3NG216500, Pavir.3NG285700, Pavir.3KG389300, Pavir.7NG369100, Pavir.1KG094400, Pavir.3KG558900, Pavir.5KG359000,
Pavir.9NG747100, Pavir.9KG536300, Pavir.1KG352800, Pavir.1KG498200, Pavir.9KG635000, Pavir.3NG092100, Pavir.6NG304300, Pavir.6NG209500, Pavir.5KG397300, Pavir.2NG434000, Pavir.6KG038700, Pavir.5KG252900, Pavir.7NG247700, Pavir.2NG445300, Pavir.3KG363700, Pavir.9NG776900, Pavir.5KG123100, Pavir.5NG528100, Pavir.3KG344600, Pavir.J743200, Pavir.J529200, Pavir.1NG298500, Pavir.5NG647000, Pavir.9KG247700, Pavir.7KG364800,
Pavir.J018300, Pavir.6KG046600, Pavir.J469700, Pavir.J607500, Pavir.7NG339300, Pavir.9NG766900, Pavir.2NG053400, Pavir.9KG346300, Pavir.1KG107400, Pavir.7NG118800, Pavir.7NG347700, Pavir.5NG201000, Pavir.9NG020300, Pavir.2NG061500, Pavir.2NG029400, Pavir.1NG127000, Pavir.5KG775100, Pavir.2KG505100, Pavir.7KG067800, Pavir.1KG247400, Pavir.8NG283600, Pavir.7KG041700, Pavir.6KG289100, Pavir.1NG335700, Pavir.2NG087000,
Pavir.2NG329300, Pavir.2KG040600, Pavir.5KG345100, Pavir.5NG133700, Pavir.1KG265000, Pavir.9NG847200, Pavir.4KG329600, Pavir.1NG019200, Pavir.5KG488000, Pavir.7KG416700, Pavir.5KG485100, Pavir.1KG057300, Pavir.5NG286900, Pavir.4KG409400, Pavir.9KG195100, Pavir.9NG248500, Pavir.1NG443900, Pavir.2NG079200, Pavir.4NG261700, Pavir.9NG462100, Pavir.7NG080700, Pavir.6KG277600, Pavir.3NG319600, Pavir.8KG286500, Pavir.J313400,
Pavir.3NG134600, Pavir.9NG454900, Pavir.4KG234400, Pavir.J616100, Pavir.5KG041300, Pavir.5NG552000, Pavir.1NG269900, Pavir.6KG372500, Pavir.5NG160600, Pavir.2KG390400, Pavir.J281900, Pavir.8NG123500, Pavir.7NG141300, Pavir.9NG338000, Pavir.7KG040100, Pavir.6NG110300, Pavir.4NG021700, Pavir.3KG365600, Pavir.5KG313200, Pavir.1NG175700, Pavir.2KG108000, Pavir.4KG318400, Pavir.1KG528400, Pavir.9KG201600, Pavir.9KG424200,
Pavir.2KG257800, Pavir.6NG290600, Pavir.1NG325300, Pavir.3KG456000, Pavir.J329700, Pavir.5NG461300, Pavir.3KG570000, Pavir.3NG210000, Pavir.1KG235100, Pavir.2KG066000, Pavir.6KG054100, Pavir.5NG393100, Pavir.1KG197400, Pavir.9KG138100, Pavir.J526500, Pavir.2NG426200, Pavir.5KG430200, Pavir.7NG115700, Pavir.7NG443100, Pavir.4NG200900, Pavir.2KG170400, Pavir.9KG305200, Pavir.1NG342800, Pavir.6KG144000, Pavir.1NG156100,
Pavir.1NG111200, Pavir.9NG176300, Pavir.6NG298700, Pavir.9NG446300, Pavir.8NG204000, Pavir.4KG207800, Pavir.9KG542400, Pavir.J194900, Pavir.5KG126600, Pavir.7NG307600, Pavir.2NG183100, Pavir.8KG181800, Pavir.5NG165400, Pavir.1KG461200, Pavir.8KG048900, Pavir.2KG394700, Pavir.9NG501800, Pavir.9NG106800, Pavir.2NG578300, Pavir.1NG524200, Pavir.3KG211800, Pavir.4NG241300, Pavir.9NG384900, Pavir.3NG220200, Pavir.2KG296300,
Pavir.1KG173100, Pavir.J518900, Pavir.8NG269000, Pavir.2NG604700, Pavir.8NG019200, Pavir.5KG223800, Pavir.1KG181200, Pavir.1KG554000, Pavir.8KG151900, Pavir.3KG460100, Pavir.3KG183400, Pavir.5KG639900, Pavir.3KG209200, Pavir.9KG109000, Pavir.1KG549600, Pavir.5KG199200, Pavir.1NG075200, Pavir.9NG117400, Pavir.6KG256300, Pavir.7KG068900, Pavir.J480500, Pavir.8KG222400, Pavir.8NG106300, Pavir.1KG507700, Pavir.9KG223700,
Pavir.6KG076600, Pavir.5NG102100, Pavir.6NG134300, Pavir.1KG328100, Pavir.3KG539800, Pavir.5KG421100, Pavir.2KG449900, Pavir.4KG345500, Pavir.2KG235300, Pavir.6KG030700, Pavir.J358800, Pavir.6NG223600, Pavir.3KG253600, Pavir.2NG573800, Pavir.5NG074200, Pavir.6NG250300, Pavir.1NG546800, Pavir.9NG004600, Pavir.7KG231600, Pavir.3KG051400, Pavir.3NG127900, Pavir.6NG361900, Pavir.9KG366500, Pavir.3NG022100, Pavir.3NG267400,
Pavir.6KG309600, Pavir.5KG246200, Pavir.8NG126600, Pavir.6NG328500, Pavir.6NG083900, Pavir.4NG198700, Pavir.7NG113000, Pavir.6KG384400, Pavir.7KG099100, Pavir.7NG336700, Pavir.9NG685100, Pavir.7KG288500, Pavir.2NG023200, Pavir.1KG172300, Pavir.4NG275500, Pavir.3KG369300, Pavir.7NG037800, Pavir.J652300, Pavir.5NG086500, Pavir.9NG777100, Pavir.9NG092300, Pavir.2NG455800, Pavir.J718000, Pavir.1NG206200, Pavir.7NG182200,
Pavir.1KG196300, Pavir.4KG289100, Pavir.8KG186800, Pavir.5NG278700, Pavir.2NG335700, Pavir.3KG302700, Pavir.9NG617900, Pavir.3KG290300, Pavir.6KG114000, Pavir.3KG005300, Pavir.2KG103300, Pavir.1KG176300, Pavir.9KG328800, Pavir.9NG272100, Pavir.1KG184900, Pavir.8NG238900, Pavir.9NG056400, Pavir.J541600, Pavir.5NG374100, Pavir.1NG470500, Pavir.8KG260000, Pavir.1KG356800, Pavir.3KG129600, Pavir.8NG117000, Pavir.1KG196200,
Pavir.5NG189400, Pavir.9KG252300, Pavir.5NG323100, Pavir.2KG337100, Pavir.7NG404600, Pavir.1KG226700, Pavir.1NG283800, Pavir.9NG428600, Pavir.5NG535900, Pavir.2NG348500, Pavir.9NG704400, Pavir.7KG279300, Pavir.1KG357300, Pavir.4KG386200, Pavir.9NG259200, Pavir.6KG216200, Pavir.2KG269100, Pavir.9NG362200, Pavir.3KG457200, Pavir.1NG280700, Pavir.5KG475900, Pavir.1KG016200, Pavir.1NG084900, Pavir.5KG598600, Pavir.1KG021700,
Pavir.8KG191000, Pavir.2NG405000, Pavir.3KG065200, Pavir.6KG084200, Pavir.7KG015500, Pavir.9KG487100, Pavir.9NG423800, Pavir.7KG234700, Pavir.7NG400200, Pavir.3KG024800, Pavir.8KG379400, Pavir.J201000, Pavir.3KG486400, Pavir.9NG078900, Pavir.6KG150700, Pavir.9KG426400, Pavir.1KG060600, Pavir.9NG823500, Pavir.4KG058300, Pavir.1KG046500, Pavir.3KG092800, Pavir.7KG050600, Pavir.9KG446000, Pavir.2KG534400, Pavir.1NG075900,
Pavir.6NG045300, Pavir.2KG195700, Pavir.9NG582900, Pavir.5NG401500, Pavir.5NG583700, Pavir.8KG209800, Pavir.9KG500600, Pavir.5KG752700, Pavir.5KG157300, Pavir.4NG126500, Pavir.6KG231000, Pavir.9KG345500, Pavir.3KG532100, Pavir.9KG409700, Pavir.3KG535700, Pavir.J624100, Pavir.2NG169100, Pavir.5KG753400, Pavir.9KG033800, Pavir.2NG633200, Pavir.5NG125200, Pavir.7NG343100, Pavir.9KG640700, Pavir.8KG044400, Pavir.1NG081700,
Pavir.5KG533100, Pavir.9KG533300, Pavir.9NG094200, Pavir.2KG416200, Pavir.9NG000200, Pavir.J268800, Pavir.2KG546800, Pavir.J054700, Pavir.9NG266000, Pavir.3KG203300, Pavir.6NG345800, Pavir.5NG031900, Pavir.2KG122200, Pavir.4KG354600, Pavir.9NG575000, Pavir.2KG533300, Pavir.2KG017700, Pavir.5KG749300, Pavir.6NG317100, Pavir.5KG604400, Pavir.4KG335900, Pavir.9NG279500, Pavir.J041500, Pavir.5NG131000, Pavir.1KG171600,
Pavir.5KG046500, Pavir.5NG230600, Pavir.2NG108300, Pavir.5KG371700, Pavir.2KG441000, Pavir.5KG754800, Pavir.3KG133300, Pavir.J369600, Pavir.9KG522000, Pavir.5KG595200, Pavir.6NG133600, Pavir.6KG092900, Pavir.3KG161800, Pavir.9NG129000, Pavir.3KG406400, Pavir.2KG539400, Pavir.5KG068700, Pavir.9KG354500, Pavir.2KG274600, Pavir.9KG557200, Pavir.5NG402700, Pavir.9NG131800, Pavir.4NG236600, Pavir.6KG066700, Pavir.5KG350700,
Pavir.7KG099900, Pavir.9NG794800, Pavir.8KG282700, Pavir.9NG050400, Pavir.9NG773500, Pavir.1NG418700, Pavir.J104700, Pavir.J358700, Pavir.J318700, Pavir.2KG582700, Pavir.3NG281400, Pavir.3KG184200, Pavir.3NG133700, Pavir.9NG444700, Pavir.4KG260300, Pavir.1NG060600, Pavir.2NG527800, Pavir.4NG042400, Pavir.3NG186600, Pavir.1KG040900, Pavir.5KG223700, Pavir.4NG152800, Pavir.5NG014100, Pavir.8NG265700, Pavir.3KG477200,
Pavir.3NG078200, Pavir.9NG769000, Pavir.3NG284800, Pavir.7KG358200, Pavir.5NG044200, Pavir.9KG406000, Pavir.7KG175200, Pavir.3NG057700, Pavir.7KG210900, Pavir.6KG086800, Pavir.7KG187700, Pavir.5NG122500, Pavir.3NG182600, Pavir.J411400, Pavir.7NG300800, Pavir.1NG284700, Pavir.3NG015000, Pavir.1KG276600, Pavir.J663000, Pavir.4NG139700, Pavir.5NG035600, Pavir.J570400, Pavir.7NG259500, Pavir.2KG256200, Pavir.6NG100500,
Pavir.7NG036500, Pavir.J056100, Pavir.1KG556800, Pavir.9NG227800, Pavir.9NG777600, Pavir.4NG001700, Pavir.5KG599100, Pavir.2NG170600, Pavir.5NG257100, Pavir.1KG158900, Pavir.5KG524600, Pavir.7NG237600, Pavir.5NG404200, Pavir.5KG421800, Pavir.6KG281400, Pavir.3KG497200, Pavir.4KG075000, Pavir.J697500, Pavir.7NG059500, Pavir.J588500, Pavir.7NG150800, Pavir.1KG355400, Pavir.9KG110400, Pavir.8KG167100, Pavir.9NG828400,
Pavir.7NG284300, Pavir.3KG309800, Pavir.1KG038500, Pavir.5KG188300, Pavir.9NG638100, Pavir.5NG434300, Pavir.9KG295100, Pavir.5NG249800, Pavir.9KG388100, Pavir.3NG028700, Pavir.3KG518100, Pavir.1KG097100, Pavir.1KG550400, Pavir.5KG685900, Pavir.1KG075200, Pavir.1NG199700, Pavir.5NG082700, Pavir.9NG067700, Pavir.9NG470100, Pavir.2NG306900, Pavir.7NG058300, Pavir.J757700, Pavir.3KG305100, Pavir.8NG257200, Pavir.1KG495200,
Pavir.1KG005200, Pavir.1KG470900, Pavir.9NG515900, Pavir.J506700, Pavir.5KG640600, Pavir.7NG312200, Pavir.4NG002800, Pavir.1NG226100, Pavir.2KG244400, Pavir.J238000, Pavir.7NG070600, Pavir.2NG248700, Pavir.2KG274400, Pavir.1NG353400, Pavir.5NG247000, Pavir.9KG440100, Pavir.J020300, Pavir.4NG293400, Pavir.2NG154500, Pavir.9KG573300, Pavir.5KG638000, Pavir.1NG211200, Pavir.7KG402200, Pavir.7NG211000, Pavir.6KG130500,
Pavir.7KG080900, Pavir.2NG453800, Pavir.2KG316400, Pavir.4KG388600, Pavir.2KG541000, Pavir.9KG332100, Pavir.9KG579100, Pavir.7NG203000, Pavir.6NG239400, Pavir.9NG423100, Pavir.J097800, Pavir.3KG246800, Pavir.1KG146800, Pavir.2KG339900, Pavir.3NG100600, Pavir.1NG535600, Pavir.5KG294600, Pavir.1NG499900, Pavir.8KG238800, Pavir.3NG130400, Pavir.2NG119200, Pavir.8KG364300, Pavir.3KG463900, Pavir.J623400, Pavir.8NG123900,
Pavir.4KG094600, Pavir.3KG040900, Pavir.5KG654600, Pavir.7NG322400, Pavir.7KG004000, Pavir.J215000, Pavir.2KG194800, Pavir.5NG114600, Pavir.2NG355100, Pavir.4KG305000, Pavir.7NG096500, Pavir.6KG366800, Pavir.1KG185200, Pavir.7KG330400, Pavir.4NG120900, Pavir.9KG524200, Pavir.4NG207300, Pavir.8KG320000, Pavir.J350700, Pavir.J105600, Pavir.8KG011600, Pavir.9NG538400, Pavir.8NG237900, Pavir.4NG179600, Pavir.5KG671700,
Pavir.5NG492900, Pavir.5NG175000, Pavir.8NG136500, Pavir.2NG484100, Pavir.9NG644200, Pavir.6KG039900, Pavir.2NG411600, Pavir.9NG470200, Pavir.5NG241700, Pavir.9NG133800, Pavir.9KG376700, Pavir.3NG307200, Pavir.8KG059600, Pavir.2KG301900, Pavir.6NG308400, Pavir.1NG134800, Pavir.5KG000800, Pavir.4KG214700, Pavir.8KG378900, Pavir.6NG103700, Pavir.3KG248500, Pavir.2NG071000, Pavir.3NG318900, Pavir.5KG039600, Pavir.6KG178300,
Pavir.5KG380600, Pavir.5NG472300, Pavir.2KG484100, Pavir.5KG521600, Pavir.2KG498300, Pavir.2KG503400, Pavir.2NG117800, Pavir.9NG042900, Pavir.6NG276100, Pavir.1KG063500, Pavir.7KG202400, Pavir.7NG378600, Pavir.1KG060500, Pavir.3KG019300, Pavir.5NG413600, Pavir.3KG248100, Pavir.6NG083800, Pavir.9KG299400, Pavir.2NG160500, Pavir.1NG067600, Pavir.2KG526100, Pavir.9NG220100, Pavir.1KG203500, Pavir.5NG361100, Pavir.J628700,
Pavir.5KG500800, Pavir.7NG441800, Pavir.9NG223700, Pavir.3KG258500, Pavir.4KG333000, Pavir.4NG157600, Pavir.8KG360600, Pavir.6NG329900, Pavir.7NG221100, Pavir.4NG271100, Pavir.9KG011100, Pavir.7NG417500, Pavir.5NG408600, Pavir.4NG327300, Pavir.3KG522800, Pavir.3KG237200, Pavir.2KG434100, Pavir.3NG182400, Pavir.9KG011800, Pavir.8KG143400, Pavir.9KG528500, Pavir.8KG154700, Pavir.5KG719700, Pavir.1KG007500, Pavir.2NG582100,
Pavir.5NG582800, Pavir.9NG573700, Pavir.6NG008100, Pavir.9KG089400, Pavir.5KG259400, Pavir.2NG185500, Pavir.8KG079300, Pavir.1KG543600, Pavir.5KG333000, Pavir.7NG080000, Pavir.2KG245200, Pavir.4KG406600, Pavir.4KG311300, Pavir.1NG018500, Pavir.7KG313900, Pavir.6NG295800, Pavir.4NG110000, Pavir.6KG396700, Pavir.9NG694300, Pavir.9KG629000, Pavir.6NG200300, Pavir.1KG546200, Pavir.6KG351900, Pavir.5NG342100, Pavir.J223800,
Pavir.3NG098500, Pavir.4KG185600, Pavir.7KG203000, Pavir.2NG253400, Pavir.7KG366400, Pavir.9KG254400, Pavir.7NG329600, Pavir.1NG555400, Pavir.5KG001600, Pavir.8KG215800, Pavir.4KG290900, Pavir.7KG427000, Pavir.2KG285400, Pavir.6KG383600, Pavir.9NG276200, Pavir.4KG286700, Pavir.6NG179100, Pavir.6NG363700, Pavir.1KG505000, Pavir.7NG022700, Pavir.5NG074500, Pavir.7NG067400, Pavir.7KG244200, Pavir.2NG223700, Pavir.1KG496700,
Pavir.5NG166400, Pavir.3NG200200, Pavir.8KG229300, Pavir.7NG237200, Pavir.1NG267900, Pavir.5KG233900, Pavir.2NG361200, Pavir.9NG605400, Pavir.7KG377800, Pavir.6KG112800, Pavir.J510800, Pavir.J273300, Pavir.2NG426800, Pavir.9NG651000, Pavir.7KG270200, Pavir.1KG073100, Pavir.3NG227000, Pavir.1NG384200, Pavir.7KG037600, Pavir.5KG724900, Pavir.9KG387400, Pavir.3NG085700, Pavir.5KG014300, Pavir.5NG492600, Pavir.6NG078700,
Pavir.9KG446900, Pavir.6NG285400, Pavir.9KG150900, Pavir.9KG253200, Pavir.6KG338700, Pavir.1NG439800, Pavir.3KG493800, Pavir.3NG187100, Pavir.J040400, Pavir.4KG338300, Pavir.2KG020100, Pavir.4KG244700, Pavir.5KG379800, Pavir.9NG308000, Pavir.9KG206500, Pavir.2NG173900, Pavir.4NG009500, Pavir.8KG357800, Pavir.8KG252900, Pavir.6NG050600, Pavir.1NG003300, Pavir.6NG362200, Pavir.8NG063000, Pavir.5NG309300, Pavir.2NG184500,
Pavir.2KG538500, Pavir.9NG043100, Pavir.2NG204400, Pavir.1KG340100, Pavir.9NG302400, Pavir.2KG404700, Pavir.9NG443400, Pavir.4NG185800, Pavir.6NG258300, Pavir.5KG505600, Pavir.9NG179600, Pavir.J401800, Pavir.8KG070100, Pavir.2KG211400, Pavir.1KG411600, Pavir.5NG612000, Pavir.4KG035300, Pavir.4NG202300, Pavir.9NG386700, Pavir.3KG065500, Pavir.5KG779500, Pavir.5KG716900, Pavir.9NG163900, Pavir.1NG521600, Pavir.9KG397300,
Pavir.J462000, Pavir.1KG274400, Pavir.7NG267100, Pavir.8KG021400, Pavir.J248900, Pavir.1KG506900, Pavir.3NG020100, Pavir.3KG114000, Pavir.3KG320500, Pavir.3KG150100, Pavir.J315600, Pavir.3KG525500, Pavir.5NG537300, Pavir.4KG080700, Pavir.2KG091000, Pavir.6KG063200, Pavir.7KG178300, Pavir.7NG438000, Pavir.5NG368300, Pavir.2KG083000, Pavir.2KG079900, Pavir.9NG516400, Pavir.9KG159800, Pavir.9KG363400, Pavir.5NG037000,
Pavir.7NG038600, Pavir.J434900, Pavir.2NG127000, Pavir.6NG008600, Pavir.J499200, Pavir.4NG019800, Pavir.9NG476800, Pavir.6KG364500, Pavir.5NG565700, Pavir.3KG076400, Pavir.7KG216700, Pavir.4KG112200, Pavir.5NG469200, Pavir.J775600, Pavir.7KG205400, Pavir.2KG007700, Pavir.5NG572300, Pavir.2KG436900, Pavir.3KG121400, Pavir.6KG412800, Pavir.1KG268500, Pavir.3KG105600, Pavir.5KG246400, Pavir.9KG327600, Pavir.3KG059400,
Pavir.6NG017100, Pavir.1KG534500, Pavir.2KG175100, Pavir.8NG311500, Pavir.1NG477200, Pavir.2KG109400, Pavir.4NG334600, Pavir.5KG184500, Pavir.6NG131500, Pavir.1KG451900, Pavir.8NG135500, Pavir.5KG247600, Pavir.7NG318900, Pavir.9KG237100, Pavir.5NG086900, Pavir.J295700, Pavir.1NG083000, Pavir.6KG251600, Pavir.4NG127400, Pavir.3KG027900, Pavir.9KG023000, Pavir.5KG002300, Pavir.5KG576200, Pavir.8NG103500, Pavir.9NG385700,
Pavir.9NG023100, Pavir.3NG154100, Pavir.4NG006900, Pavir.5KG070500, Pavir.J064500, Pavir.5KG432800, Pavir.7NG190100, Pavir.7KG392100, Pavir.5NG187700, Pavir.3KG109600, Pavir.9KG347900, Pavir.5KG046300, Pavir.4NG173700, Pavir.4KG024800, Pavir.4NG237100, Pavir.1NG386400, Pavir.5NG258100, Pavir.9KG282100, Pavir.1KG525900, Pavir.5KG139100, Pavir.5NG248500, Pavir.8NG158900, Pavir.5KG740600, Pavir.6KG066300, Pavir.2NG621700,
Pavir.1KG530400, Pavir.2KG343300, Pavir.5NG201400, Pavir.7NG077700, Pavir.9NG746100, Pavir.9NG483500, Pavir.3NG317000, Pavir.2NG239600, Pavir.1NG135400, Pavir.8KG031800, Pavir.1KG329900, Pavir.2NG370500, Pavir.8KG244300, Pavir.4KG075100, Pavir.5NG024500, Pavir.3NG029800, Pavir.5NG234500, Pavir.7NG041900, Pavir.8KG088200, Pavir.2KG503200, Pavir.1NG016500, Pavir.5NG275100, Pavir.2NG552600, Pavir.5NG144300, Pavir.9KG093900,
Pavir.1NG453200, Pavir.7NG257700, Pavir.J042700, Pavir.9KG339700, Pavir.2NG430100, Pavir.3NG307400, Pavir.5NG373500, Pavir.9NG445000, Pavir.J781000, Pavir.5NG590200, Pavir.9KG025600, Pavir.7KG194900, Pavir.7KG027100, Pavir.3KG533800, Pavir.2KG115000, Pavir.9KG577100, Pavir.1NG039600, Pavir.9KG406700, Pavir.2NG199800, Pavir.7KG421100, Pavir.7KG336000, Pavir.7KG388900, Pavir.9KG201700, Pavir.9NG253500, Pavir.9KG395500,
Pavir.5NG232400, Pavir.4NG272900, Pavir.2NG166400, Pavir.4NG167800, Pavir.3KG171700, Pavir.9NG767200, Pavir.9NG359100, Pavir.4KG313000, Pavir.1NG367100, Pavir.5KG562800, Pavir.6KG310900, Pavir.9KG075100, Pavir.9KG177000, Pavir.8NG304300, Pavir.9NG204100, Pavir.1NG510400, Pavir.6NG073000, Pavir.7KG369000, Pavir.6NG084600, Pavir.J639400, Pavir.9NG741800, Pavir.3KG537200, Pavir.3KG249700, Pavir.9NG694500, Pavir.8NG171000,
Pavir.5NG257300, Pavir.8NG012400, Pavir.1NG399000, Pavir.2KG422300, Pavir.8NG168300, Pavir.6NG052800, Pavir.5NG219800, Pavir.3KG188500, Pavir.3KG529600, Pavir.1NG382700, Pavir.4KG265500, Pavir.8KG221000, Pavir.3KG577600, Pavir.3NG229700, Pavir.J435100, Pavir.3KG250700, Pavir.3KG524200, Pavir.4KG253700, Pavir.9KG444100, Pavir.7NG387500, Pavir.5KG658600, Pavir.2KG061300, Pavir.J791200, Pavir.1NG529400, Pavir.3KG405600,
Pavir.1NG200600, Pavir.6KG150000, Pavir.J180800, Pavir.7NG218500, Pavir.8NG269100, Pavir.3KG333500, Pavir.8NG206700, Pavir.1NG240900, Pavir.5NG183000, Pavir.3NG055700, Pavir.2NG066000, Pavir.6KG316600, Pavir.6KG209000, Pavir.7KG055100, Pavir.7NG256200, Pavir.9NG855600, Pavir.6KG392400, Pavir.5KG147600, Pavir.5NG495400, Pavir.2NG194300, Pavir.9NG473700, Pavir.9NG075300, Pavir.2NG546200, Pavir.8KG334400, Pavir.2KG076800,
Pavir.9KG415900, Pavir.3NG161800, Pavir.5NG109800, Pavir.1KG290500, Pavir.5KG070400, Pavir.5NG162600, Pavir.1KG319900, Pavir.5KG524500, Pavir.7KG323300, Pavir.9KG335600, Pavir.4NG081700, Pavir.5KG175900, Pavir.1NG093000, Pavir.2NG247600, Pavir.7NG250800, Pavir.6NG180000, Pavir.5KG299800, Pavir.8KG024000, Pavir.3NG293700, Pavir.9KG355200, Pavir.2KG394600, Pavir.2KG264600, Pavir.9NG738500, Pavir.5KG276200, Pavir.3NG307300,
Pavir.9KG552700, Pavir.7KG288900, Pavir.J402200, Pavir.6NG134200, Pavir.9KG531200, Pavir.6KG409000, Pavir.6NG076400, Pavir.8KG043600, Pavir.9NG296800, Pavir.7NG324300, Pavir.3NG221900, Pavir.4KG326000, Pavir.6NG046300, Pavir.6KG128100, Pavir.8NG233200, Pavir.9KG296400, Pavir.8KG379900, Pavir.1NG373300, Pavir.8KG096500, Pavir.5NG255000, Pavir.1KG164800, Pavir.6KG192900, Pavir.5KG660100, Pavir.9NG607500, Pavir.5NG340600,
Pavir.8KG325400, Pavir.5NG015400, Pavir.9NG570700, Pavir.1KG344600, Pavir.5KG343600, Pavir.5KG420600, Pavir.6NG289600, Pavir.7KG376300, Pavir.9NG393500, Pavir.3NG296700, Pavir.1NG482600, Pavir.1KG029800, Pavir.3KG560000, Pavir.5KG017200, Pavir.5NG228000, Pavir.2KG206300, Pavir.2NG273800, Pavir.7NG082200, Pavir.2KG372100, Pavir.7NG005400, Pavir.9NG458500, Pavir.J056700, Pavir.3NG165300, Pavir.2NG358600, Pavir.1KG149900,
Pavir.4KG288600, Pavir.9NG035800, Pavir.2KG290300, Pavir.4NG101400, Pavir.5NG566700, Pavir.3KG019800, Pavir.3NG069700, Pavir.3NG253600, Pavir.2KG187100, Pavir.8NG133000, Pavir.4KG281000, Pavir.J685500, Pavir.5NG287900, Pavir.5NG085800, Pavir.4NG180300, Pavir.9KG607900, Pavir.2NG429600, Pavir.3NG150000, Pavir.9NG458900, Pavir.1NG363700, Pavir.8KG210500, Pavir.6NG359100, Pavir.9NG336200, Pavir.5KG627100, Pavir.9KG050200,
Pavir.5KG358600, Pavir.6KG045700, Pavir.1KG461500, Pavir.6KG067100, Pavir.2KG248900, Pavir.7KG259400, Pavir.8KG330600, Pavir.7NG233100, Pavir.1NG073700, Pavir.4KG038100, Pavir.9NG580300, Pavir.9NG448300, Pavir.8NG131100, Pavir.7NG380000, Pavir.7NG073400, Pavir.7NG416500, Pavir.4KG379100, Pavir.1NG551700, Pavir.2KG542900, Pavir.4KG156200, Pavir.3KG426800, Pavir.1NG001000, Pavir.5NG002900, Pavir.6KG251400, Pavir.2NG359100,
Pavir.3KG175100, Pavir.9NG592600, Pavir.6NG282700, Pavir.3KG155700, Pavir.4KG372700, Pavir.1NG420100, Pavir.6NG111700, Pavir.2NG323600, Pavir.5NG173100, Pavir.2KG580500, Pavir.8KG293800, Pavir.2NG210400, Pavir.5KG142000, Pavir.1NG293900, Pavir.6KG221000, Pavir.5KG548100, Pavir.2NG298700, Pavir.J338800, Pavir.5NG631800, Pavir.1KG048400, Pavir.J479900, Pavir.3KG189600, Pavir.2KG504800, Pavir.4KG090800, Pavir.8KG039800,
Pavir.2NG194800, Pavir.5KG015900, Pavir.6KG000800, Pavir.6KG045300, Pavir.3KG324100, Pavir.9KG023700, Pavir.9NG439100, Pavir.2NG339000, Pavir.7KG142300, Pavir.6KG035100, Pavir.6NG354400, Pavir.9NG448700, Pavir.7NG391600, Pavir.3NG224500, Pavir.5KG223000, Pavir.1KG431100, Pavir.7NG342100, Pavir.2NG484200, Pavir.3KG240900, Pavir.9NG453300, Pavir.5NG315600, Pavir.J558800, Pavir.3NG297100, Pavir.8NG123000, Pavir.5NG242600,
Pavir.5KG643400, Pavir.7NG084100, Pavir.9NG115600, Pavir.J572600, Pavir.8KG033800, Pavir.4KG057500, Pavir.2NG384000, Pavir.6NG134000, Pavir.9NG072100, Pavir.2NG571500, Pavir.3KG011500, Pavir.5KG414600, Pavir.2KG047100, Pavir.3KG282900, Pavir.2KG459200, Pavir.7KG314000, Pavir.9NG805600, Pavir.6NG317900, Pavir.7NG255100, Pavir.9KG225400, Pavir.1KG247300, Pavir.7NG108700, Pavir.7NG266800, Pavir.6KG268600, Pavir.6NG307600,
Pavir.7NG228900, Pavir.9NG580800, Pavir.7KG250000, Pavir.1NG174200, Pavir.J708800, Pavir.2NG250700, Pavir.5NG129200, Pavir.2KG023000, Pavir.7KG203800, Pavir.8KG361600, Pavir.6KG319700, Pavir.4KG189500, Pavir.5KG227300, Pavir.8NG307200, Pavir.9NG758100, Pavir.7NG010200, Pavir.2KG221500, Pavir.5NG056700, Pavir.1NG373200, Pavir.1NG189900, Pavir.5KG241500, Pavir.9NG193200, Pavir.5KG077200, Pavir.7NG421100, Pavir.5KG743700,
Pavir.5NG450300, Pavir.1NG158700, Pavir.2NG492400, Pavir.4NG082000, Pavir.9NG082600, Pavir.8KG312900, Pavir.J692900, Pavir.8KG081500, Pavir.8NG297600, Pavir.9NG786400, Pavir.5KG620300, Pavir.5NG232700, Pavir.3KG577000, Pavir.7NG313100, Pavir.8KG192100, Pavir.5KG237700, Pavir.2KG048600, Pavir.9KG323500, Pavir.3KG325400, Pavir.1NG299100, Pavir.1KG524000, Pavir.7NG070300, Pavir.2KG371000, Pavir.1KG252000, Pavir.6NG181200,
Pavir.5KG638800, Pavir.8NG241200, Pavir.2KG338000, Pavir.2KG067100, Pavir.5NG577100, Pavir.J741100, Pavir.9NG049600, Pavir.1KG255000, Pavir.2KG401400, Pavir.3NG035500, Pavir.5KG403000, Pavir.4NG196500, Pavir.5NG321300, Pavir.8NG247800, Pavir.1KG042700, Pavir.9NG598900, Pavir.3KG517000, Pavir.8NG268800, Pavir.3NG144000, Pavir.2NG249500, Pavir.8KG146900, Pavir.3KG013900, Pavir.4NG137100, Pavir.7NG194900, Pavir.4KG035600,
Pavir.9KG003400, Pavir.4KG276700, Pavir.9NG159800, Pavir.9KG543500, Pavir.3KG445600, Pavir.4NG081200, Pavir.9KG529600, Pavir.8NG150100, Pavir.7KG384300, Pavir.9NG386400, Pavir.4KG094200, Pavir.3NG289500, Pavir.2KG023100, Pavir.3NG185200, Pavir.2KG116700, Pavir.5KG086600, Pavir.5KG238200, Pavir.7NG319600, Pavir.7KG211300, Pavir.3KG150200, Pavir.5KG726000, Pavir.6KG413400, Pavir.5KG234700, Pavir.5KG298900, Pavir.5KG079300,
Pavir.9NG008800, Pavir.6NG296400, Pavir.9NG020900, Pavir.3NG076900, Pavir.9KG043100, Pavir.8NG224500, Pavir.2NG229100, Pavir.5NG626800, Pavir.6NG210500, Pavir.1KG222000, Pavir.3NG272700, Pavir.5NG176600, Pavir.9KG195700, Pavir.9KG340900, Pavir.4NG330600, Pavir.7NG078200, Pavir.2NG582300, Pavir.6KG337500, Pavir.9NG676100, Pavir.J183100, Pavir.1NG323200, Pavir.1NG340700, Pavir.1NG466500, Pavir.8NG333800, Pavir.4KG009900,
Pavir.9KG416800, Pavir.1KG196800, Pavir.2NG103200, Pavir.5KG451100, Pavir.4KG164600, Pavir.5KG493400, Pavir.1KG411700, Pavir.5NG237000, Pavir.J454600, Pavir.J172000, Pavir.9KG044300, Pavir.4NG130000, Pavir.5NG406700, Pavir.4NG033100, Pavir.9KG556300, Pavir.5KG720100, Pavir.1NG041200, Pavir.5KG091900, Pavir.4NG154700, Pavir.7NG250100, Pavir.1KG533600, Pavir.1KG130300, Pavir.1KG029700, Pavir.1NG340800, Pavir.5NG542600,
Pavir.3NG303900, Pavir.2NG115700, Pavir.2NG152600, Pavir.9NG010200, Pavir.6KG049200, Pavir.2NG477300, Pavir.5NG146300, Pavir.3KG293600, Pavir.9KG522800, Pavir.4NG046300, Pavir.9NG303700, Pavir.1KG093100, Pavir.9KG083400, Pavir.6NG268500, Pavir.9KG470100, Pavir.5NG034600, Pavir.3KG489000, Pavir.5NG357300, Pavir.6KG285000, Pavir.8NG150400, Pavir.1NG287100, Pavir.2NG209000, Pavir.1KG402800, Pavir.2KG564400, Pavir.J350500,
Pavir.5KG162000, Pavir.7NG272000, Pavir.5KG295900, Pavir.3KG289000, Pavir.9KG440000, Pavir.7NG044300, Pavir.5KG102300, Pavir.J452700, Pavir.J158900, Pavir.2KG283900, Pavir.4KG047500, Pavir.4KG162800, Pavir.2NG105200, Pavir.7NG363300, Pavir.3NG115000, Pavir.4KG000900, Pavir.6KG187300, Pavir.2KG079400, Pavir.5NG645500, Pavir.5KG619700, Pavir.7NG075800, Pavir.2KG166800, Pavir.3NG158500, Pavir.8KG397700, Pavir.3KG517900,
Pavir.J733800, Pavir.6NG051600, Pavir.2KG058400, Pavir.8KG309000, Pavir.7NG209300, Pavir.9KG265400, Pavir.5NG245100, Pavir.6NG016100, Pavir.1NG276300, Pavir.J305500, Pavir.5NG540200, Pavir.5NG522300, Pavir.3KG083300, Pavir.J062100, Pavir.2NG645700, Pavir.4KG023300, Pavir.6KG108000, Pavir.7NG352400, Pavir.8KG091300, Pavir.7KG119000, Pavir.6KG308200, Pavir.8KG138900, Pavir.6NG365300, Pavir.J567400, Pavir.2KG486200,
Pavir.6NG149600, Pavir.8NG260500, Pavir.2NG350700, Pavir.J119900, Pavir.8KG291500, Pavir.5KG772400, Pavir.2NG000900, Pavir.3KG028600, Pavir.2NG036300, Pavir.5KG126900, Pavir.9KG231600, Pavir.9KG006500, Pavir.1NG149500, Pavir.9KG293800, Pavir.6KG375000, Pavir.3KG371000, Pavir.6KG289800, Pavir.8NG010200, Pavir.5KG566100, Pavir.3NG051000, Pavir.2KG529900, Pavir.J546400, Pavir.8NG048500, Pavir.6KG353000, Pavir.J407600,
Pavir.9NG049800, Pavir.5KG010000, Pavir.4NG278800, Pavir.J713500, Pavir.3NG287200, Pavir.9KG338000, Pavir.4NG241800, Pavir.3KG525400, Pavir.9KG141500, Pavir.8NG321800, Pavir.1NG449800, Pavir.1KG415500, Pavir.4KG090900, Pavir.7KG086500, Pavir.1NG350700, Pavir.4NG168200, Pavir.3KG256700, Pavir.4KG403300, Pavir.2KG033000, Pavir.8KG060600, Pavir.5NG518600, Pavir.2NG310800, Pavir.2KG381600, Pavir.1NG322900, Pavir.7KG209100,
Pavir.4NG148300, Pavir.J578600, Pavir.J524900, Pavir.5KG494000, Pavir.1NG213900, Pavir.6NG347100, Pavir.9NG367500, Pavir.3KG465600, Pavir.1KG347300, Pavir.5KG624400, Pavir.6NG364500, Pavir.2KG555100, Pavir.1NG186400, Pavir.J005500, Pavir.1KG105200, Pavir.6NG051300, Pavir.1KG074000, Pavir.1NG384900, Pavir.9KG221200, Pavir.9NG724400, Pavir.5NG298600, Pavir.8KG173300, Pavir.2KG447800, Pavir.6NG237600, Pavir.5KG440700,
Pavir.5NG603800, Pavir.J730500, Pavir.4NG047700, Pavir.3NG051200, Pavir.9KG121600, Pavir.1KG284600, Pavir.1KG307600, Pavir.6NG090800, Pavir.J712600, Pavir.2NG583900, Pavir.8KG014600, Pavir.2NG202100, Pavir.5NG574200, Pavir.1NG120300, Pavir.3KG001300, Pavir.9KG466500, Pavir.4NG105800, Pavir.3KG245300, Pavir.9KG131300, Pavir.2KG341300, Pavir.1KG292000, Pavir.3KG407800, Pavir.9KG118400, Pavir.5NG023300, Pavir.9KG523700,
Pavir.4KG177300, Pavir.7NG159300, Pavir.7NG415300, Pavir.5NG455300, Pavir.5NG299800, Pavir.6KG082900, Pavir.7KG308900, Pavir.7NG324900, Pavir.5KG021500, Pavir.4KG326400, Pavir.2NG388200, Pavir.7NG231600, Pavir.2KG451000, Pavir.J258200, Pavir.1NG231400, Pavir.2KG310000, Pavir.5NG612800, Pavir.8NG317600, Pavir.J331600, Pavir.9KG309800, Pavir.2NG493000, Pavir.9NG712400, Pavir.6KG139700, Pavir.1KG045400, Pavir.1KG556600
